Methane metabolism - Pseudomonas cichorii
KEGG pathway pci00680
Organism: Pseudomonas cichorii (Prokaryotes > Bacteria > other Gammaproteobacteria > Pseudomonas)
Derived from the reference map by orthology, which does not show that the pathway is active here.
Only part of this genome's gene assignments is listed here.
Class: Metabolism > Energy metabolism

Methane is metabolized principally by methanotrophs and methanogens in the global carbon cycle. Methanotrophs consume methane as the only source of carbon, while methanogens produce methane as a metabolic byproduct. Methylotrophs, which are microorganisms that can obtain energy for growth by oxidizing one-carbon compounds, such as methanol and methane, are situated between methanotrophs and methanogens. Methanogens can obtain energy for growth by converting a limited number of substrates to methane under anaerobic conditions. Three types of methanogenic pathways are known: CO2 to methane, methanol to methane, and acetate to methane. Methanogens use 2-mercaptoethanesulfonate (CoM; coenzyme M) as the terminal methyl carrier in methanogenesis and have four enzymes for CoM biosynthesis. Coenzyme B-Coenzyme M heterodisulfide reductase (Hdr), requiring for the final reaction steps of methanogenic pathway, is divided into two types: cytoplasmic HdrABC in most methanogens and membrane-bound HdrED in Methanosarcina species. In methanotrophs and methyltrophs methane is oxidized to form formaldehyde, which is at the diverging point for further oxidation to CO2 for energy source and assimilation for biosynthesis. There are three pathways that convert formaldehyde to C2 or C3 compounds: serine pathway, ribulose monophosphate pathway, and xylulose monophosphate pathway. The first two pathways are found in prokaryotes and the third is found in yeast. As a special case of methylotrophs, various amines can be used as carbon sources in trimethylamine metabolism.

## Serine biosynthesis, glycerate-3P => serine (module M00020, partly present)
1) 3-Phospho-D-glycerate => 3-Phosphonooxypyruvate. 3-Phospho-D-glycerate + NAD+ <=> 3-Phosphonooxypyruvate + NADH + H+ (R01513, EC 1.1.1.95). Catalysed by D-3-phosphoglycerate dehydrogenase / 2-oxoglutarate reductase: PCH70_49050.
2) 3-Phosphonooxypyruvate => O-Phospho-L-serine. Reaction R04173.
3) O-Phospho-L-serine => L-Serine. O-Phospho-L-serine + H2O <=> L-Serine + Orthophosphate (R00582, EC 3.1.3.3). Catalysed by phosphoserine / homoserine phosphotransferase: PCH70_30110.

## Further reactions
* Glycine => L-Serine. 5,10-Methylenetetrahydrofolate + Glycine + H2O <=> Tetrahydrofolate + L-Serine (R00945, EC 2.1.2.1). Catalysed by glycine hydroxymethyltransferase: PCH70_04570, PCH70_43970.
* Hydroxypyruvate => D-Glycerate. D-Glycerate + NAD+ <=> Hydroxypyruvate + NADH + H+ (R01388, EC 1.1.1.29). Catalysed by glycerate dehydrogenase: PCH70_09280.
* 2-Phospho-D-glycerate <=> Phosphoenolpyruvate. 2-Phospho-D-glycerate <=> Phosphoenolpyruvate + H2O (R00658, EC 4.2.1.11). Catalysed by enolase 1/2/3: PCH70_12680.
* Phosphoenolpyruvate => Oxaloacetate. Orthophosphate + Oxaloacetate <=> H2O + Phosphoenolpyruvate + CO2 (R00345, EC 4.1.1.31). Catalysed by phosphoenolpyruvate carboxylase: PCH70_12210.
* Acetyl phosphate <=> Acetyl-CoA. Acetyl-CoA + Orthophosphate <=> CoA + Acetyl phosphate (R00230, EC 2.3.1.8). Catalysed by phosphate acetyltransferase: PCH70_09360.
* Acetate <=> Acetyl-CoA. ATP + Acetate + CoA <=> AMP + Diphosphate + Acetyl-CoA (R00235, EC 6.2.1.1). Catalysed by acetyl-CoA synthetase: PCH70_07980, PCH70_13460.
* L-Serine => 5,10-Methylenetetrahydromethanopterin. L-Serine + 5,6,7,8-Tetrahydromethanopterin <=> 5,10-Methylenetetrahydromethanopterin + Glycine + H2O (R09099, EC 2.1.2.1). Catalysed by glycine hydroxymethyltransferase: PCH70_04570, PCH70_43970.
* 2-Phospho-D-glycerate <=> 3-Phospho-D-glycerate (R01518, EC 5.4.2.12). Catalysed by 2,3-bisphosphoglycerate-independent phosphoglycerate mutase: PCH70_49750.
* Pyruvate => Phosphoenolpyruvate. ATP + Pyruvate + H2O <=> AMP + Phosphoenolpyruvate + Orthophosphate (R00199, EC 2.7.9.2). Catalysed by pyruvate, water dikinase: PCH70_29890.
* S-(Hydroxymethyl)glutathione => S-Formylglutathione. S-(Hydroxymethyl)glutathione + NAD+ <=> S-Formylglutathione + NADH + H+ (R06983, EC 1.1.1.284). Catalysed by S-(hydroxymethyl)glutathione dehydrogenase / alcohol dehydrogenase: PCH70_12720.
* Methylamine => N-Methyl-L-glutamate. Methylamine + L-Glutamate <=> Ammonia + N-Methyl-L-glutamate (R01586, EC 2.1.1.21). Catalysed by methylamine---glutamate N-methyltransferase subunit B: PCH70_23260.
